Organism: Gulosibacter chungangensis. Proteins placed by automatic annotation (unreviewed entries).

Sub-pathway: NH(3) and pyruvate from L-alanine
Step 1 of 1: alanine dehydrogenase (EC 1.4.1.1). Genes: ald (F8O05_10090, A0A7J5BBR4)
  L-alanine + NAD(+) + H2O = pyruvate + NH4(+) + NADH + H(+) [RHEA:18405]

Pathway: L-alanine degradation via dehydrogenase pathway (amino-acid degradation) in Gulosibacter chungangensis.
